# Sppl2a
Organism: Rattus norvegicus (translated from human by orthology)
Identifier: A0A0G2JYA3

Regulation collected from pathway and interaction resources:
- Foxp3 regulates transcription of Sppl2a [HTRIdb; PMID 20554955]
- Tp63 (Tumor protein 63) induces transcription of Sppl2a [HTRI, HTRIdb, DoRothEA confidence D; PMID 17521434]
- Binding partners, no direction known: A0A8I5ZR21 [HuRI, IntAct, SPIKE; PMID 16189514, 25416956, 32296183]